Organism: Glycine max
Source: MapMan bin assignment (MapMan store resource 533)

Subgroup 1 (10):
- glyma.07g165600
- LOC100527906 (phosphoinositide phosphatase-like protein)
- LOC100781284 (phosphoinositide phosphatase SAC3)
- LOC100786438 (phosphoinositide phosphatase SAC3)
- LOC100796788 (phosphoinositide phosphatase SAC2)
- LOC100800092 (phosphatidylinositol-3-phosphatase SAC1)
- LOC100804786 (phosphatidylinositol-3-phosphatase SAC1)
- LOC100806380 (phosphoinositide phosphatase SAC2)
- LOC100810079 (phosphoinositide phosphatase SAC3)
- LOC102670366 (phosphatidylinositol-3-phosphatase SAC1)

Subgroup 2 (5):
glyma.04g121500, glyma.07g151700, glyma.18g203000, LOC100780963, LOC100796999

Subgroup 3 (2):
- LOC100786723 (probable phosphoinositide phosphatase SAC9)
- LOC100814999 (probable phosphoinositide phosphatase SAC9)

MapMan bin: Multi-process regulation > phosphatidylinositol and inositol phosphate system > degradation > SAC phosphoinositide phosphatase activities
Identifier: 27.6.2.6
Parent bin: Multi-process regulation > phosphatidylinositol and inositol phosphate system > degradation
Child terms with annotated genes: Multi-process regulation > phosphatidylinositol and inositol phosphate system > degradation > SAC phosphoinositide phosphatase activities > SAC-group-I phosphoinositide 3,5-phosphatase (10); Multi-process regulation > phosphatidylinositol and inositol phosphate system > degradation > SAC phosphoinositide phosphatase activities > SAC-group-II  phosphoinositide 3-/4-phosphatase (5); Multi-process regulation > phosphatidylinositol and inositol phosphate system > degradation > SAC phosphoinositide phosphatase activities > SAC-group-III phosphoinositide phosphatase (2)
